# Multi-process regulation > pyrophosphate homeostasis

Organism: Glycine max
Source: MapMan bin assignment (PLAZA 5.0)

Multi-process regulation > pyrophosphate homeostasis > cytosolic pyrophosphatase (13):
- Glyma.11G176373
- LOC100306101 (pyrophosphorylase PPa4-like)
- LOC100306258 (uncharacterized LOC100306258)
- LOC100500040 (soluble inorganic pyrophosphatase)
- LOC100500365 (soluble inorganic pyrophosphatase 1)
- LOC100527417 (uncharacterized LOC100527417)
- LOC100527574 (uncharacterized LOC100527574)
- LOC100780413 (soluble inorganic pyrophosphatase 1)
- LOC100781312 (soluble inorganic pyrophosphatase 3)
- LOC100781974 (soluble inorganic pyrophosphatase 1)
- LOC100784203 (soluble inorganic pyrophosphatase 4)
- LOC100811094 (soluble inorganic pyrophosphatase 1)
- LOC106794139 (soluble inorganic pyrophosphatase 1)

Multi-process regulation > pyrophosphate homeostasis > plastidial pyrophosphatase (2):
LOC100787109, LOC100798544

Multi-process regulation > pyrophosphate homeostasis > proton-translocating pyrophosphatase (VHP1) (5):
- Glyma.10G147500
- LOC100803691 (pyrophosphate-energized vacuolar membrane proton pump)
- LOC100812548 (pyrophosphate-energized vacuolar membrane proton pump 1)
- LOC100775864 (pyrophosphate-energized vacuolar membrane proton pump)
- LOC100794166 (pyrophosphate-energized vacuolar membrane proton pump)

Identifier: 27.6
Parent bin: Multi-process regulation
Child terms with annotated genes: Multi-process regulation > pyrophosphate homeostasis > cytosolic pyrophosphatase (13); Multi-process regulation > pyrophosphate homeostasis > plastidial pyrophosphatase (2); Multi-process regulation > pyrophosphate homeostasis > proton-translocating pyrophosphatase (VHP1) (5)
